# External stimuli response > pathogen > pattern-triggered immunity (PTI) network > fungal elicitor response > protein kinase (PBL27/RLCK185)

Organism: Vaccinium macrocarpon
Source: MapMan bin assignment (PLAZA 5.0)

Genes assigned to this bin (3):
- vmacro15252
- vmacro16088
- vmacro20075

Identifier: 26.9.1.2.3
Parent bin: External stimuli response > pathogen > pattern-triggered immunity (PTI) network > fungal elicitor response
